One subsystem of EMBL GEMs Thermodesulfobacterium geofontis OPF15, a genome-scale metabolic model of Thermodesulfobacterium geofontis OPF15: 5 reactions and 4 genes.
The model file names no subsystems; reactions are grouped by the subsystem or pathway that their identifiers have in BiGG, VMH, KEGG or MetaCyc, so a group may be only a fragment of its pathway.

reaction | equation | compartment | EC | gene rule | PMID
Ribose-5-phosphate isomerase | Alpha-D-Ribose 5-phosphate ⇌ D-Ribulose 5-phosphate | cytosol | 5.3.1.6 | WP_013908831.1 | -
Ribulose 5-phosphate 3-epimerase | D-Ribulose 5-phosphate ⇌ D-Xylulose 5-phosphate | cytosol | 5.1.3.1 | WP_013909497.1 | -
Transketolase | Alpha-D-Ribose 5-phosphate + D-Xylulose 5-phosphate ⇌ Glyceraldehyde 3-phosphate + Sedoheptulose 7-phosphate | cytosol | 2.2.1.1 | WP_013910179.1 | -
Transaldolase | Glyceraldehyde 3-phosphate + Sedoheptulose 7-phosphate ⇌ D-Erythrose 4-phosphate + D-Fructose 6-phosphate | cytosol | 2.2.1.2 | WP_013909289.1 | -
Transketolase | D-Erythrose 4-phosphate + D-Xylulose 5-phosphate ⇌ D-Fructose 6-phosphate + Glyceraldehyde 3-phosphate | cytosol | 2.2.1.1 | WP_013910179.1 | -

Subsystem: Pentose phosphate pathway